Nucleotide excision repair - Acidipropionibacterium virtanenii
KEGG pathway acij03420
Organism: Acidipropionibacterium virtanenii (Prokaryotes > Bacteria > Actinomycetota > Acidipropionibacterium)
The steps and any description are KEGG's general ones. This genome's genes are matched to them by orthology.
Class: Genetic Information Processing > Replication and repair

Genes
* mfd (JS278_02322): Transcription-repair-coupling factor [K03723; EC 5.6.2.4]
* uvrA_3 (JS278_02016): UvrABC system protein A [K03701]
* uvrA_2 (JS278_00949): UvrABC system protein A [K03701]
* uvrB (JS278_02019): UvrABC system protein B [K03702]
* uvrC (JS278_02013): UvrABC system protein C [K03703]
* uvrD (JS278_01471): DNA helicase II [K03657; EC 5.6.2.4]
* uvrD2 (JS278_01476): ATP-dependent DNA helicase UvrD2 [K03657; EC 5.6.2.4]
* uvrD1 (JS278_01034): ATP-dependent DNA helicase UvrD1 [K03657; EC 5.6.2.4]
* polA (JS278_02024): DNA polymerase I [K02335; EC 2.7.7.7]
* ligA (JS278_01191): DNA ligase A [K01972; EC 6.5.1.2]
* JS278_02414: hypothetical protein [K10843; EC 5.6.2.4]
